Organism: Echinicola soli. Proteins placed by automatic annotation (unreviewed entries).

Member: 3-hydroxyacyl-CoA dehydrogenase (EC 1.1.1.35). Genes: FKX85_05165 (A0A514CFL0)
  a (3S)-3-hydroxyacyl-CoA + NAD(+) = a 3-oxoacyl-CoA + NADH + H(+) [RHEA:22432]

Pathway: fatty acid beta-oxidation (lipid metabolism) in Echinicola soli.
